Reactions with no subsystem in Megasphaera paucivorans DSM 16981
Subsystem of AGORA2 Megasphaera paucivorans DSM 16981, a genome-scale metabolic model of Megasphaera paucivorans DSM 16981, version 2.01. It holds 1 reaction.

reaction | equation | compartment | EC | gene rule | PMID
bio1 | 0.0079397 10-Formyltetrahydrofolate + 0.0079397 2-Demethylmenaquinone 8 + 0.0079397 5-Methyltetrahydrofolate + 0.0079397 acyl carrier protein + 0.0018061 Peptidoglycan polymer (n subunits) + 0.0079397 Adenosylcobalamin + 0.26756 L-alanine + 0.0079397 S-Adenosyl-L-methionine + 0.1934 L-arginine + 0.14833 L-asparagine + 0.14833 L-aspartate + 41.2914 ATP + 0.0079397 calcium(2+) + 0.0079397 Chloride + 0.0085871 cardiolipin (tetraoctadecanoyl, n-C18:0) + 0.0085871 cardiolipin (14-methyl-hexadecanoyl, anteiso-C17) + 0.0085871 cardiolipin (15-methyl-hexadecanoyl, iso-C17) + 0.0079397 CoA + 0.0079397 Co2+ + 0.025039 core oligosaccharide lipid A + 0.026124 CTP + 0.0079397 Cu2+ + 0.056954 L-cysteine + 0.016072 dATP + 0.010804 dCTP + 0.010804 dGTP + DNA replication + 0.02504 dTDP-L-rhamnose + 0.016072 dTTP + 0.0079397 FAD + 0.0079397 Fe2+ + 0.0079397 Fe3+ + 0.261 L-glutamine + 0.261 L-glutamate + 0.40933 Glycine + 0.0079397 Reduced glutathione + 0.042403 GTP + 41.257 H+ + 0.081948 L-histidine + 0.27043 L-isoleucine + 0.0079397 potassium + 0.02504 KDO(2)-lipid IV(A) with laurate + 0.34746 L-leucine + 0.3237 L-lysine + 0.1135 L-methionine + 0.0079397 magnesium + 0.0079397 Mn2+ + 0.0079397 Menaquinone 8 + 0.0079397 NAD+ + 0.0079397 NADP+ + 0.0085871 phosphatidylethanolamine (dioctadecanoyl, n-C18:0) + 0.0085871 Phosphatidylethanolamine (14-methyl-hexadecanoyl, anteiso-C17) + 0.0085871 Phosphatidylethanolamine (15-methyl-hexadecanoyl, iso-C17) + 0.0085871 Phosphatidylglycerol (dioctadecanoyl, n-C18:0) + 0.0085871 Phosphatidylglycerol (14-methyl-hexadecanoyl, anteiso-C17) + 0.0085871 Phosphatidylglycerol (15-methyl-hexadecanoyl, iso-C17) + 0.17619 L-phenylalanine + 0.0079397 Protoheme + 0.16103 L-proline + Protein biosynthesis + 0.0079397 Putrescine + 0.0079397 Pyridoxal 5-phosphate + 0.0079397 Ubiquinone-8 + 0.0079397 Riboflavin + RNA transcription + 0.21675 L-serine + 0.0079397 Siroheme + 0.0079397 sulfate + 0.0079397 Spermidine + 0.0079397 5,6,7,8-Tetrahydrofolate + 0.0079397 Thiamine diphosphate + 0.18684 L-threonine + 0.054496 L-tryptophan + 0.11104 L-tyrosine + 0.0018061 Undecaprenyl diphosphate + 0.028225 UTP + 0.30772 L-valine + 0.0079397 Zinc → 0.0072242 Peptidoglycan polymer (n-1 subunits) + 41.257 ADP + 0.0079397 apoprotein + Produced biomass + 0.0079397 Cobinamide + 0.0079397 5,6-Dimethylbenzimidazole + 45.354 H2O + 41.2491 phosphate + 0.1849 Diphosphate | cytoplasm | - | - | -